Organism: Rattus norvegicus (translated from human by orthology)
Evidence: text mining, prediction, high-throughput screens or automatic expansion of pathway diagrams; not curated as such by hand

Text-mined or predicted regulation:
Pitx2 (Pituitary homeobox 2) induces transcription of [this gene product] [GEREDB; PMID 17384148]
Transcription factors without a cited paper, each regulates transcription of [this gene product]: A0A8I5ZMQ8, Egr1, Fos, Prdm14, Tfap2c [PAZAR, DoRothEA confidence D]

Target: Tcf21
Identifier: F7F049